Organism: Legionella shakespearei DSM 23087. Proteins placed by automatic annotation (unreviewed entries).

Member: 6-carboxytetrahydropterin synthase (EC 4.1.2.50). Genes: Lsha_2347 (A0A0W0YKW2)
  7,8-dihydroneopterin 3'-triphosphate + H2O = 6-carboxy-5,6,7,8-tetrahydropterin + triphosphate + acetaldehyde + 2 H(+) [RHEA:27966]
Member: 7-carboxy-7-deazaguanine synthase (EC 4.3.99.3). Genes: queE (Lsha_2518, A0A0W0YLB1)
  6-carboxy-5,6,7,8-tetrahydropterin + H(+) = 7-carboxy-7-carbaguanine + NH4(+) [RHEA:27974]
Member: 7-cyano-7-deazaguanine synthase (EC 6.3.4.20). Genes: queC (Lsha_2370, A0A0W0YKT9)
  7-carboxy-7-carbaguanine + NH4(+) + 2 ATP = 7-cyano-7-carbaguanine + 2 AMP + 2 diphosphate + 2 H(+) [RHEA:27982]

Pathway: 7-cyano-7-deazaguanine biosynthesis (purine metabolism) in Legionella shakespearei DSM 23087.
